One subsystem of EMBL GEMs Pandoraea thiooxydans ATSB16, a genome-scale metabolic model of Pandoraea thiooxydans ATSB16: 12 reactions and 6 genes.
The model file names no subsystems; reactions are grouped by the subsystem or pathway that their identifiers have in BiGG, VMH, KEGG or MetaCyc, so a group may be only a fragment of its pathway.

reaction | equation | compartment | EC | gene rule | PMID
2 aminoadipate transaminase | L-Glutamate + 2 Oxoadipate ⇌ 2-Oxoglutarate + L 2 Aminoadipate | cytosol | 2.6.1.39 | - | -
D Lysine2 oxoglutarate aminotransferase | 2-Oxoglutarate + D-Lysine ⇌ D-Glutamate + 6-Amino-2-oxohexanoate | cytosol | - | WP_047212527.1 | -
PPD2CSPp spontaneous cyclization reaction | 6-Amino-2-oxohexanoate ⇌ H2O + Delta1-Piperideine-2-carboxylate | cytosol | - | - | -
L PipecolateNADP 2 oxidoreductase | H+ + NADPH + Delta1-Piperideine-2-carboxylate → NADP+ + L-Pipecolate | cytosol | 1.5.1.21 | WP_047214499.1 | -
L Pipecolateoxygen 1 6 oxidoreductase | O2 + L-Pipecolate → H+ + Hydrogen peroxide + 2,3,4,5-Tetrahydropyridine-2-carboxylate | cytosol | 1.5.3.7 | - | -
AAPSAS | H+ + H2O + 2,3,4,5-Tetrahydropyridine-2-carboxylate ⇌ L 2 Aminoadipate 6 semialdehyde | cytosol | 1.2.1.31, 1.4.1.18 | - | -
L-aminoadipate-semialdehyde dehydrogenase (NADH) | H2O + NAD+ + L 2 Aminoadipate 6 semialdehyde → 2 H+ + NADH + L 2 Aminoadipate | cytosol | 1.2.1.31 | WP_047215662.1 | -
D Lysinepyruvate aminotransferase | Pyruvate + D-Lysine ⇌ D-Alanine + 6-Amino-2-oxohexanoate | cytosol | - | WP_047212527.1 | -
Lysine racemase | L-Lysine ⇌ D-Lysine | cytosol | 5.1.1.9 | - | -
2 Oxoadipatelipoamde 2 oxidoreductase decarboxylating and acceptor succinylating | H+ + 2 Oxoadipate + Lipoamide → CO2 + S-Glutaryldihydrolipoamide | cytosol | 1.2.4.2 | WP_047213029.1 | -
Glutaryl CoAdihydrolipoamide S succinyltransferase | CoA + S-Glutaryldihydrolipoamide → Dihydrolipoamide + Glutaryl-CoA | cytosol | 2.3.1.61 | WP_047216284.1 | -
Glutaryl-CoA dehydrogenase (citosol) | FAD + H+ + Glutaryl-CoA → Crotonoyl-CoA + CO2 + FADH2 | cytosol | 1.3.99.7 | WP_047216167.1 | -

Genes: WP_047214499.1, WP_047215662.1, WP_047212527.1, WP_047216284.1, WP_047216167.1, WP_047213029.1

Subsystem: Lysine metabolism